Biotin biosynthesis in Nitrosotalea sinensis

Class: Cofactor biosynthesis. Proteins placed by automatic annotation (unreviewed entries).

Sub-pathway: 7,8-diaminononanoate from 8-amino-7-oxononanoate (SAM route)
Step 1 of 1: adenosylmethionine--8-amino-7-oxononanoate transaminase (EC 2.6.1.62). Genes: bioA (NSIN_30260, A0A2H1EHY1)
  (8S)-8-amino-7-oxononanoate + S-adenosyl-L-methionine = S-adenosyl-4-methylsulfanyl-2-oxobutanoate + (7R,8S)-7,8-diammoniononanoate [RHEA:16861]

Sub-pathway: biotin from 7,8-diaminononanoate
Step 1 of 2: dethiobiotin synthase (EC 6.3.3.3). Genes: bioD (NSIN_30259, A0A2H1EI57)
  (7R,8S)-7,8-diammoniononanoate + CO2 + ATP = (4R,5S)-dethiobiotin + ADP + phosphate + 3 H(+) [RHEA:15805]
Step 2 of 2: biotin synthase (EC 2.8.1.6). Genes: bioB (NSIN_30261, A0A2H1EI92)
  (4R,5S)-dethiobiotin + (sulfur carrier)-SH + 2 reduced [2Fe-2S]-[ferredoxin] + 2 S-adenosyl-L-methionine = (sulfur carrier)-H + biotin + 2 5'-deoxyadenosine + 2 L-methionine + 2 oxidized [2Fe-2S]-[ferredoxin] [RHEA:22060]
